Vitamin B2 metabolism in Weissella paramesenteroides ATCC 33313
Subsystem of AGORA2 Weissella paramesenteroides ATCC 33313, a genome-scale metabolic model of Weissella paramesenteroides ATCC 33313, version 2.01. It holds 4 reactions and 5 genes.

- 4 Fe2+ + 4 H+ + O2 → 4 Fe3+ + 2 H2O in the cytosol. Ferroxidase (EC 1.16.3.1), encoded by 585506.3.peg.1121. MetaNetX MNXR2250.
- ATP + GTP → AMP + Guanosine 3-diphosphate 5-triphosphate + H+ in the cytosol. GTP diphosphokinase (EC 2.7.6.5), encoded by 585506.3.peg.1004 or 585506.3.peg.175 or 585506.3.peg.6. MetaNetX MNXR69192.
- ATP + Riboflavin → ADP + FMN + H+ in the cytosol. Riboflavin Kinase (EC 2.7.1.26), encoded by 585506.3.17_19_17.peg. KEGG R00549; MetaNetX MNXR103429.
- ATP + FMN + H+ → FAD + Diphosphate in the cytosol. FMN Adenylyltransferase (EC 2.7.7.2), encoded by 585506.3.17_19_17.peg. Rhea 17240; KEGG R00161; MetaNetX MNXR95501.

Genes: 585506.3.peg.1121, 585506.3.17_19_17.peg, 585506.3.peg.1004, 585506.3.peg.175, 585506.3.peg.6